Organism: Rattus norvegicus (translated from human by orthology)

Regulation collected from pathway and interaction resources:
A0A0G2JSI8 regulates transcription of [this gene product] [HTRIdb; PMID 20610535]
Foxp3 regulates transcription of [this gene product] [HTRIdb; PMID 20554955]
Binding partners, no direction known: Evi5 [HINT, HuRI, IntAct; PMID 33961781, 32296183]

Target: A6JRX1
Identifier: A6JRX1